Photosynthesis > calvin cycle > ribulose-1,5-bisphosphat carboxylase/oxygenase (RuBisCo) activity > RuBisCo regulation > ATP-dependent activase (RCA)
Brassica oleracea, MapMan bin assignment (PLAZA 5.0)

Identifier: 1.2.1.3.2
Parent bin: Photosynthesis > calvin cycle > ribulose-1,5-bisphosphat carboxylase/oxygenase (RuBisCo) activity > RuBisCo regulation

Genes assigned to this bin (3):
- BolC3t15018H
- BolC4t22397H
- BolC4t28251H
